One subsystem of EMBL GEMs Paenibacillus bovis BD3526, a genome-scale metabolic model of Paenibacillus bovis BD3526: 3 reactions and 2 genes.
The model file names no subsystems; reactions are grouped by the subsystem or pathway that their identifiers have in BiGG, VMH, KEGG or MetaCyc, so a group may be only a fragment of its pathway.

- 499 H2O + Starch n=1200 repeat units (300 repeat units amylose, 900 repeat units amylopectin, corresponds to potatoe starch) → 100 D-Glucose + 100 Maltose + 300 Maltotriose in the extracellular space. Starch hydrolysis by alpha-1,4-amylase and alpha-1,6 pullulanase, encoded by WP_060535239.1 and WP_060536059.1.
- 199 H2O + Amylose (n=300 repeat units, alpha-1,4-glc) → 100 D-Glucose + 100 Maltose in the extracellular space. Amylose hydrolysis by alpha-1,4-amylase, encoded by WP_060535239.1.
- 399 H2O + Pullulan (n=1200 repeat units, alpha-1,4 and alph-1,6 bounds) → 400 Maltotriose in the extracellular space. Pullulane hydrolysis by alpha-1,6 pullulanase and ?, encoded by WP_060536059.1.

Subsystem: Starch metabolism